Organism: Anoxybacillus thermarum. Proteins placed by automatic annotation (unreviewed entries).

Sub-pathway: FAD from FMN
Step 1 of 1: FAD synthase (EC 2.7.7.2); riboflavin kinase (EC 2.7.1.26). Genes: LH47_00620 (A0A0D0S0S7)
  FMN + ATP + H(+) = FAD + diphosphate [RHEA:17237]
  riboflavin + ATP = FMN + ADP + H(+) [RHEA:14357]

Pathway: FAD biosynthesis (cofactor biosynthesis) in Anoxybacillus thermarum.
